Organism: Oricola thermophila. Proteins placed by automatic annotation (unreviewed entries).

Sub-pathway: betaine from betaine aldehyde
Step 1 of 1: betaine-aldehyde dehydrogenase (EC 1.2.1.8). Genes: betB (HTY61_03550, A0A6N1V9D4)
  betaine aldehyde + NAD(+) + H2O = glycine betaine + NADH + 2 H(+) [RHEA:15305]
  betaine aldehyde + NADP(+) + H2O = glycine betaine + NADPH + 2 H(+) [RHEA:30067]

Not placed at a step:
Other members. Genes: betI (HTY61_03555, A0A6N1VEG2)

Pathway: betaine biosynthesis via choline pathway (amine and polyamine biosynthesis) in Oricola thermophila.
